Nucleotide salvage pathway in Aspergillus oryzae
Subsystem of pAo_NRRL_2217 (panAsp-GEM), a genome-scale metabolic model of Aspergillus oryzae. It holds 59 reactions and 18 genes.

1. S-methyl-5-thioadenosine phosphorylase (r1118), EC 2.4.2.1
   deoxyinosine + phosphate <=> 2-deoxyribose 1-phosphate + hypoxanthine  (cytoplasm)
   Genes: cluster_3317

2. S-methyl-5-thioadenosine phosphorylase (r1121), EC 2.4.2.1
   hypoxanthine + D-ribose 1-phosphate <=> inosine + phosphate  (cytoplasm)
   Genes: cluster_3317

3. Adenosine kinase (r1149), EC 2.7.1.73
   ATP + inosine => ADP + IMP  (cytoplasm)
   Genes: cluster_11822

4. 5-nucleotidase (r1162), EC 3.1.3.5
   IMP + H2O => inosine + phosphate  (cytoplasm)
   Genes: cluster_847

5. Xanthine-guanine phosphoribosyltransferase (r1151), EC 2.4.2.8
   hypoxanthine + 5-phospho-alpha-D-ribose 1-diphosphate => IMP + diphosphate  (cytoplasm)
   Genes: cluster_14428

6. S-methyl-5-thioadenosine phosphorylase (r1119), EC 2.4.2.1
   deoxyadenosine + phosphate <=> adenine + 2-deoxyribose 1-phosphate  (cytoplasm)
   Genes: cluster_3317

7. Adenine phosphoribosyltransferase (r1114), EC 2.4.2.7
   adenine + 5-phospho-alpha-D-ribose 1-diphosphate => AMP + diphosphate  (cytoplasm)
   Genes: cluster_14760

8. S-methyl-5-thioadenosine phosphorylase (r1122), EC 2.4.2.1
   adenine + D-ribose 1-phosphate <=> adenosine + phosphate  (cytoplasm)
   Genes: cluster_3317

9. Adenosine deaminase (r1115), EC 3.5.4.4
   adenosine + H2O => inosine + NH3  (cytoplasm)
   Genes: cluster_10778 or cluster_11909 or cluster_2909

10. Purine nucleosidase (r1127), EC 3.2.2.1
   adenosine + H2O => adenine + D-ribose  (cytoplasm)
   Genes: cluster_7713

11. Adenosine deaminase (r1148), EC 3.5.4.2
   adenine + H2O => hypoxanthine + NH3  (cytoplasm)
   Genes: cluster_11909

12. Adenosine kinase (r1128), EC 2.7.1.20
   adenosine + ATP => ADP + AMP  (cytoplasm)
   Genes: cluster_11822

13. S-methyl-5-thioadenosine phosphorylase (r1120), EC 2.4.2.1
   deoxyguanosine + phosphate <=> 2-deoxyribose 1-phosphate + guanine  (cytoplasm)
   Genes: cluster_3317

14. S-methyl-5-thioadenosine phosphorylase (r1124), EC 2.4.2.1
   guanosine + phosphate <=> guanine + D-ribose 1-phosphate  (cytoplasm)
   Genes: cluster_3317

15. Xanthine-guanine phosphoribosyltransferase (r1152), EC 2.4.2.8
   guanine + 5-phospho-alpha-D-ribose 1-diphosphate => GMP + diphosphate  (cytoplasm)
   Genes: cluster_14428

16. 5-nucleotidase (r1161), EC 3.1.3.5
   GMP + H2O => guanosine + phosphate  (cytoplasm)
   Genes: cluster_847

17. Purine nucleosidase (r1126), EC 3.2.2.1
   guanosine + H2O => guanine + D-ribose  (cytoplasm)
   Genes: cluster_7713

18. Adenosine kinase (r1150), EC 2.7.1.73
   ATP + guanosine => ADP + GMP  (cytoplasm)
   Genes: cluster_11822

19. S-methyl-5-thioadenosine phosphorylase (r1123), EC 2.4.2.1
   D-ribose 1-phosphate + xanthine <=> phosphate + xanthosine  (cytoplasm)
   Genes: cluster_3317

20. Xanthine-guanine phosphoribosyltransferase (r1125), EC 2.4.2.22
   5-phospho-alpha-D-ribose 1-diphosphate + xanthine => diphosphate + xanthosine 5'-phosphate  (cytoplasm)
   Genes: cluster_14428

21. 5-nucleotidase (r1163), EC 3.1.3.5
   xanthosine 5'-phosphate + H2O => phosphate + xanthosine  (cytoplasm)
   Genes: cluster_847

22. Adenylate kinase (r1129), EC 2.7.4.3
   AMP + ATP <=> 2 ADP  (cytoplasm)
   Genes: cluster_14819 or cluster_15188

23. Adenylate kinase (r1130), EC 2.7.4.3
   AMP + GTP <=> ADP + GDP  (cytoplasm)
   Genes: cluster_14819

24. Adenylate kinase (r1132), EC 2.7.4.3
   AMP + ATP <=> 2 ADP  (mitochondrion)
   Genes: cluster_15188

25. Adenylate kinase (r1133), EC 2.7.4.3
   AMP + GTP <=> ADP + GDP  (mitochondrion)
   Genes: cluster_15188

26. Adenylate kinase (r1134), EC 2.7.4.3
   AMP + ITP <=> ADP + IDP  (mitochondrion)
   Genes: cluster_15188

27. Nucleoside diphosphate kinase (r1135), EC 2.7.4.6
   ATP + UDP <=> ADP + UTP  (cytoplasm)
   Genes: cluster_17905

28. Ribonucleoside-triphosphate reductase (r1172), EC 1.17.4.2
   thioredoxin dithiol + UTP => dUTP + thioredoxin disulfide  (cytoplasm)
   Genes: cluster_10561

29. Nucleoside diphosphate kinase (r1138), EC 2.7.4.6
   ATP + dUDP <=> ADP + dUTP  (cytoplasm)
   Genes: cluster_17905

30. Nucleoside diphosphate kinase (r1142), EC 2.7.4.6
   ATP + GDP <=> ADP + GTP  (cytoplasm)
   Genes: cluster_17905

31. Adenylate kinase (r1144), EC 2.7.4.11
   ATP + dAMP <=> ADP + dADP  (cytoplasm)
   Genes: cluster_14819 or cluster_15188

32. Nucleoside diphosphate kinase (r1141), EC 2.7.4.6
   ATP + dADP <=> ADP + dATP  (cytoplasm)
   Genes: cluster_17905

33. Pyrimidine-5-nucleotide nucleosidase (r1153), EC 3.2.2.10
   CMP + H2O => cytosine + D-ribose 5-phosphate  (cytoplasm)

34. 5-nucleotidase (r1154), EC 3.1.3.5
   dUMP + H2O => deoxyuridine + phosphate  (cytoplasm)
   Genes: cluster_847

35. 5-nucleotidase (r1155), EC 3.1.3.5
   dTMP + H2O => thymidine + phosphate  (cytoplasm)
   Genes: cluster_847

36. 5-nucleotidase (r1156), EC 3.1.3.5
   dAMP + H2O => deoxyadenosine + phosphate  (cytoplasm)
   Genes: cluster_847

37. 5-nucleotidase (r1157), EC 3.1.3.5
   dGMP + H2O => deoxyguanosine + phosphate  (cytoplasm)
   Genes: cluster_847

38. 5-nucleotidase (r1158), EC 3.1.3.5
   dCMP + H2O => deoxycytidine + phosphate  (cytoplasm)
   Genes: cluster_847

39. 5-nucleotidase (r1159), EC 3.1.3.5
   CMP + H2O => cytidine + phosphate  (cytoplasm)
   Genes: cluster_847

40. 5-nucleotidase (r1160), EC 3.1.3.5
   AMP + H2O => adenosine + phosphate  (cytoplasm)
   Genes: cluster_847

41. Ribonucleoside-diphosphate reductase (r1165), EC 1.17.4.1
   ADP + thioredoxin dithiol => dADP + thioredoxin disulfide  (cytoplasm)
   Genes: cluster_3126

42. Ribonucleoside-diphosphate reductase (r1166), EC 1.17.4.1
   GDP + thioredoxin dithiol => dGDP + thioredoxin disulfide  (cytoplasm)
   Genes: cluster_3126

43. Nucleoside diphosphate kinase (r1137), EC 2.7.4.6
   ATP + dGDP <=> ADP + dGTP  (cytoplasm)
   Genes: cluster_17905

44. Ribonucleoside-diphosphate reductase (r1168), EC 1.17.4.1
   thioredoxin dithiol + UDP => dUDP + thioredoxin disulfide  (cytoplasm)
   Genes: cluster_3126

45. Ribonucleoside-triphosphate reductase (r1169), EC 1.17.4.2
   ATP + thioredoxin dithiol => dATP + thioredoxin disulfide  (cytoplasm)
   Genes: cluster_10561

46. Ribonucleoside-triphosphate reductase (r1170), EC 1.17.4.2
   GTP + thioredoxin dithiol => dGTP + thioredoxin disulfide  (cytoplasm)
   Genes: cluster_10561

47. Nucleoside diphosphatase (r1173), EC 3.6.1.6
   H2O + UDP => phosphate + UMP  (cytoplasm)
   Genes: cluster_4462 or cluster_6798

48. 5-nucleotidase (r1164), EC 3.1.3.5
   UMP + H2O => phosphate + uridine  (cytoplasm)
   Genes: cluster_847

49. Nucleoside diphosphatase (r1175), EC 3.6.1.6
   GDP + H2O => GMP + phosphate  (cytoplasm)
   Genes: cluster_4462 or cluster_6798

50. Thymidylate kinase (r1177), EC 2.7.4.9
   ATP + dTMP <=> ADP + dTDP  (cytoplasm)
   Genes: cluster_15783

51. Nucleoside diphosphate kinase (r1140), EC 2.7.4.6
   ATP + dTDP <=> ADP + dTTP  (cytoplasm)
   Genes: cluster_17905

52. Uridylate kinase (r1178), EC 2.7.4.14
   ATP + dCMP <=> ADP + dCDP  (cytoplasm)
   Genes: cluster_15353

53. Nucleoside diphosphate kinase (r1139), EC 2.7.4.6
   ATP + dCDP <=> ADP + dCTP  (cytoplasm)
   Genes: cluster_17905

54. Uridylate kinase (r1179), EC 2.7.4.14
   ATP + CMP <=> ADP + CDP  (cytoplasm)
   Genes: cluster_15353

55. Nucleoside diphosphate kinase (r1136), EC 2.7.4.6
   ATP + CDP <=> ADP + CTP  (cytoplasm)
   Genes: cluster_17905

56. Ribonucleoside-triphosphate reductase (r1171), EC 1.17.4.2
   CTP + thioredoxin dithiol => dCTP + thioredoxin disulfide  (cytoplasm)
   Genes: cluster_10561

57. Ribonucleoside-diphosphate reductase (r1167), EC 1.17.4.1
   CDP + thioredoxin dithiol => dCDP + thioredoxin disulfide  (cytoplasm)
   Genes: cluster_3126

58. Adenylate kinase (r1131), EC 2.7.4.3
   AMP + ITP <=> ADP + IDP  (cytoplasm)
   Genes: cluster_14819

59. Nucleoside diphosphate kinase (r1143), EC 2.7.4.6
   ATP + IDP <=> ADP + ITP  (cytoplasm)
   Genes: cluster_17905